MapMan bin: Photosynthesis > photophosphorylation > Cytb6/f to PS-I electron carriers > cytochrome hemoprotein (Cytc6a)
Species: Musa acuminata
Database: MapMan bin assignment (PLAZA 5.0)
Identifier: 1.1.3.2
Parent bin: Photosynthesis > photophosphorylation > Cytb6/f to PS-I electron carriers

Genes assigned to this bin (1):
- Ma02_g05030
